One subsystem of 2754725.3 (emmamglass/ProbioticsAndWomensHealth), a genome-scale metabolic model of Corynebacterium incognitum: 16 reactions and 16 genes.
The model file names no subsystems; reactions are grouped by the subsystem or pathway that their identifiers have in BiGG, VMH, KEGG or MetaCyc, so a group may be only a fragment of its pathway.
Gene identifiers with a prefix, such as chn:A605_11480, appear to be sequence matches in KEGG and can belong to other species.

1. Gluconokinase, EC 2.7.1.12
   GLCN + ATP <-> ADP + H+ + 6-Phospho-D-gluconate  (cytosol)
   Genes: chn:A605_11480

2. Phosphogluconate Dehydrogenase (Decarboxylating), EC 1.1.1.351, 1.1.1.44
   6-Phospho-D-gluconate + NADP <-> D-Ribulose5-phosphate + NADPH + CO2  (cytosol)
   Genes: camg:CAMM_06595 or mkr:MKOR_00050

3. Erythrose-4-Phosphate Epimerase, EC 5.1.3.1
   D-Ribulose5-phosphate <-> D-Xylulose5-phosphate  (cytosol)
   Genes: cmin:NCTC10288_01335

4. Transketolase, EC 2.2.1.1
   alpha-D-Ribose 5-phosphate + D-Xylulose5-phosphate <-> Sedoheptulose7-phosphate + Glyceraldehyde3-phosphate  (cytosol)
   Genes: cfc:CFLV_06605 or apv:Apar_0129

5. D-Fructose 6-phosphate:D-glyceraldehyde-3-phosphate glycolaldehyde transferase, EC 2.2.1.1
   D-Xylulose5-phosphate + D-Erythrose4-phosphate <-> Glyceraldehyde3-phosphate + 6-O-phosphonato-beta-D-fructofuranose  (cytosol)
   Genes: cfc:CFLV_06605 or apv:Apar_0129

6. Transaldolase, EC 2.2.1.2
   Glyceraldehyde3-phosphate + Sedoheptulose7-phosphate <-> D-fructose-6-phosphate + D-Erythrose4-phosphate  (cytosol)
   Genes: cdo:CDOO_07590

7. 2-Deoxy-D-Ribose-5-Phosphate Acetaldehyde-Lyase (D-Glyceraldehyde-3-Phosphate-Forming), EC 4.1.2.4
   deoxyribose-5-phosphate <-> Acetaldehyde + Glyceraldehyde3-phosphate  (cytosol)
   Genes: ccj:UL81_01195

8. 5-phosphoribose isomerase, EC 5.3.1.6
   ribose-5-phosphate <-> D-Ribulose5-phosphate  (cytosol)
   Genes: cfc:CFLV_09755

9. 6-Phosphogluconolactonase, EC 3.1.1.31
   6-phospho-D-glucono-1-5-lactone + H2O <-> H+ + 6-Phospho-D-gluconate  (cytosol)
   Genes: cpho:CPHO_05830

10. Ribokinase, EC 2.7.1.15
   D-Ribose + ATP <-> ADP + H+ + ribose-5-phosphate  (cytosol)
   Genes: pvl:AOB99_08105

11. 5-phosphoribose pyrophosphorylase, EC 2.7.6.1
   ATP + ribose-5-phosphate <-> AMP + H+ + PRPP  (cytosol)
   Genes: cted:CTEST_04165

12. Deoxyribokinase, EC 2.7.1.15
   deoxyribose-5-phosphate + ADP + H+ <-> Thyminose + ATP  (cytosol)
   Genes: pvl:AOB99_08105

13. 6-phosphoglucose dehydrogenase, EC 1.1.1.49
   NADP + beta-D-Glucose 6-phosphate <-> NADPH + H+ + 6-phospho-D-glucono-1-5-lactone  (cytosol)
   Genes: cstr:CBE89_07480

14. Phosphoglucomutase, EC 5.4.2.2, 5.4.2.7
   Ribose 1-phosphate <-> alpha-D-Ribose 5-phosphate  (cytosol)
   Genes: salx:SALLE_v1c03860

15. ATP:(R)-glycerate 2-phosphotransferase, EC 2.7.1.-, 2.7.1.165, 2.7.1.31
   ATP + Glycerate <-> ADP + H+ + 2-Phospho-D-glycerate  (cytosol)
   Genes: csx:CSING_08725

16. D-Gluconate:Nadp+ 2-Oxidoreductase, EC 1.1.1.215
   NADP + GLCN <-> 2-Dehydro-D-gluconate + NADPH + H+  (cytosol)
   Genes: pdu:PDUR_08535

Subsystem: Pentose phosphate pathway